EMBL GEMs Streptomyces viridochromogenes DSM 40736: Glycolysis / Gluconeogenesis
Organism: Streptomyces viridochromogenes DSM 40736
21 reactions and 41 genes.
The model file names no subsystems; reactions are grouped by the subsystem or pathway that their identifiers have in BiGG, VMH, KEGG or MetaCyc, so a group may be only a fragment of its pathway.

- Ethanol + NADP+ ⇌ Acetaldehyde + H+ + NADPH in the cytosol. Alcohol dehydrogenase (ethanol, NADP) (EC 1.1.1.1, 1.1.1.184, 1.1.1.2), encoded by WP_003992601.1 or WP_039934158.1.
- D-Glycerate 2-phosphate ⇌ H2O + Phosphoenolpyruvate in the cytosol. Enolase (EC 4.2.1.11), encoded by WP_003988632.1 or WP_003990772.1.
- ADP + H+ + Phosphoenolpyruvate → ATP + Pyruvate in the cytosol. Pyruvate kinase (EC 2.7.1.40), encoded by WP_003989547.1 or WP_003989953.1.
- L-Lactate + NAD+ ⇌ H+ + NADH + Pyruvate in the cytosol. L-lactate dehydrogenase (EC 1.1.1.27), encoded by WP_003994886.1.
- CoA + NAD+ + Pyruvate → Acetyl-CoA + CO2 + NADH in the cytosol. Pyruvate dehydrogenase (EC 2.3.1.12), encoded by WP_003988504.1 and WP_003989719.1 and WP_003989937.1.
- ATP + H2O + Pyruvate → AMP + 2 H+ + Phosphoenolpyruvate + Phosphate in the cytosol. Phosphoenolpyruvate synthase (EC 2.7.9.2), encoded by WP_003987696.1.
- D-Fructose 1,6-bisphosphate ⇌ Dihydroxyacetone phosphate + Glyceraldehyde 3-phosphate in the cytosol. Fructose-bisphosphate aldolase (EC 4.1.2.13), encoded by WP_003991806.1 or WP_039931860.1.
- Dihydroxyacetone phosphate ⇌ Glyceraldehyde 3-phosphate in the cytosol. Triose-phosphate isomerase (EC 5.3.1.1), encoded by WP_003989463.1 or WP_003989464.1.
- Glyceraldehyde 3-phosphate + NAD+ + Phosphate ⇌ 3-Phospho-D-glyceroyl phosphate + H+ + NADH in the cytosol. Glyceraldehyde-3-phosphate dehydrogenase (EC 1.2.1.59), encoded by WP_003989465.1 or WP_003992946.1 or WP_003995077.1.
- 3-Phospho-D-glycerate + ATP ⇌ 3-Phospho-D-glyceroyl phosphate + ADP in the cytosol. Phosphoglycerate kinase (EC 2.7.2.3), encoded by WP_003989464.1.
- D-Fructose 1,6-bisphosphate + H2O → D-Fructose 6-phosphate + Phosphate in the cytosol. Fructose-bisphosphatase (EC 3.1.3.11), encoded by WP_003992697.1 or WP_003992836.1.
- D-Glucose 6-phosphate ⇌ D-Fructose 6-phosphate in the cytosol. Glucose-6-phosphate isomerase (EC 5.3.1.9), encoded by WP_003989460.1.
- NAD+ + Dihydrolipolprotein → H+ + NADH + Lipoylprotein in the cytosol. Glycine-cleavage complex (EC 1.8.1.4), encoded by WP_003994649.1 and WP_039933550.1.
- ATP + D-Glucose → ADP + D-Glucose 6-phosphate + H+ in the cytosol. Hexokinase (D-glucose:ATP) (EC 2.7.1.2), encoded by WP_003988369.1 or WP_003989662.1 or WP_003993717.1 or WP_039931983.1 or WP_039935738.1.
- GTP + Oxaloacetate → CO2 + GDP + Phosphoenolpyruvate in the cytosol. PEPCK re (EC 4.1.1.32), encoded by WP_003992629.1.
- D-Glycerate 2-phosphate ⇌ 3-Phospho-D-glycerate in the cytosol. Phosphoglycerate mutase (EC 5.4.2.12), encoded by WP_003991174.1 or WP_003992551.1 or WP_003994265.1 or WP_039931975.1 or WP_039932528.1 or WP_039933413.1.
- Glycogen → Branching glycogen in the cytosol. 1,4-alpha-glucan branching enzyme (glycogen -> bglycogen) (EC 2.4.1.18), encoded by WP_078506929.1.
- Branching glycogen → Glycogen in the cytosol. Glycogen debranching enzyme (bglycogen -> glycogen) (EC 2.4.1.18), encoded by WP_003987851.1 or WP_003993085.1.
- Glycogen + Phosphate → D-Glucose 1-phosphate in the cytosol. Glycogen phosphorylase, encoded by WP_039935460.1.
- ATP + D-Glucose 1-phosphate + H+ → ADPglucose + Diphosphate in the cytosol. Glucose-1-phosphate adenylyltransferase (EC 2.7.7.27), encoded by WP_003990864.1 or WP_003994521.1.
- ADPglucose → ADP + Glycogen + H+ in the cytosol. Glycogen synthase (ADPGlc) (EC 2.4.1.21), no gene assigned.

Genes: WP_003992601.1, WP_039934158.1, WP_003988632.1, WP_003990772.1, WP_003991806.1, WP_039931860.1, WP_003992697.1, WP_003992836.1, WP_003989465.1, WP_003992946.1, WP_003995077.1, WP_003994649.1, WP_039933550.1, WP_078506929.1, WP_039935460.1, WP_003987851.1, WP_003993085.1, WP_003990864.1, WP_003994521.1, WP_003988369.1, WP_003989662.1, WP_003993717.1, WP_039931983.1, WP_039935738.1, WP_003994886.1, WP_003988504.1, WP_003989719.1, WP_003989937.1, WP_003992629.1, WP_003989460.1, WP_003989464.1, WP_003991174.1, WP_003992551.1, WP_003994265.1, WP_039931975.1, WP_039932528.1, WP_039933413.1, WP_003987696.1, WP_003989547.1, WP_003989953.1, WP_003989463.1